Type III secretion system in Palleronia LCG004

Genome GCF_032931615.1 (Alphaproteobacteria); 3 of 37 orthologous groups present.

- MltE, Lytic murein transglycosylase or regulatory protein (may contain LysM/invasin domain), includes type III secretion system proteins IagB/IpgF/YsaH (COG0741): RVY76_RS04245 (WP_317376075.1, 199 aa), RVY76_RS11645 (WP_317374206.1, 285 aa), RVY76_RS12430 (WP_317374399.1, 160 aa), RVY76_RS13470 (WP_317374662.1, 648 aa)
- SctN, Flagellar biosynthesis/Type III secretion system ATPase FliI/YscN/InvC/EscN, SctN family (COG1157): RVY76_RS14380 (WP_317374895.1, 440 aa)
- SctQ, Flagellar biosynthesis/Type III secretion system protein FliN/YscQ/SpaO/HrcQ, SctQ family (COG1886): RVY76_RS14275 (WP_317374867.1, 101 aa)
Not found in this genome: FlgN (COG3418), LcrH (COG6021), LcrQ (COG6030), SctA (COG6009), SctB (COG6010), SctD (COG6011), SctE (COG5613), SctF (COG6012), SctG (COG3126), SctI (COG6013), SctJ (COG4669), SctK (COG6014), SctL (COG1317), SctO (COG6015), SctP (COG6016), SctR (COG4790), SctS (COG4794), SctT (COG4791), SctU (COG4792), SctV (COG4789), SctW (COG6017), SycN (COG6023), TyeA (COG6024), YlqH (COG2257), YopE (COG6025), YopH (COG5599), YopM (COG4886), YopP (COG6026), YopR (COG6028), YopT (COG6029), YscB (COG6020), YscE (COG6019), YscG (COG6018), YscX (COG6022)
